Organism: Jiulongibacter sediminis. Proteins placed by automatic annotation (unreviewed entries).

Sub-pathway: L-serine from 3-phospho-D-glycerate
Step 1 of 3: phosphoglycerate dehydrogenase (EC 1.1.1.95); 2-oxoglutarate reductase (EC 1.1.1.399). Genes: AFM12_13595 (A0A0P7BAT2)
  (2R)-3-phosphoglycerate + NAD(+) = 3-phosphooxypyruvate + NADH + H(+) [RHEA:12641]
  (R)-2-hydroxyglutarate + NAD(+) = 2-oxoglutarate + NADH + H(+) [RHEA:49612]
Step 2 of 3: phosphoserine transaminase (EC 2.6.1.52). Genes: AFM12_12085 (A0A0P7BTN0), AFM12_01035 (A0A0P7C4I0)
  O-phospho-L-serine + 2-oxoglutarate = 3-phosphooxypyruvate + L-glutamate [RHEA:14329]
  4-(phosphooxy)-L-threonine + 2-oxoglutarate = (R)-3-hydroxy-2-oxo-4-phosphooxybutanoate + L-glutamate [RHEA:16573]

Pathway: L-serine biosynthesis (amino-acid biosynthesis) in Jiulongibacter sediminis.
